A KEGG organism pathway
Organism: Comamonas antarctica (Prokaryotes > Bacteria > Betaproteobacteria > Comamonas)
Projected from a reference pathway through KEGG orthologs, so not all of it need apply to this organism.

## Reactions
cis-4-Hydroxy-D-proline => 1-Pyrroline-4-hydroxy-2-carboxylate. cis-4-Hydroxy-D-proline + Acceptor <=> 1-Pyrroline-4-hydroxy-2-carboxylate + Reduced acceptor (R11428, EC 1.5.99.-). Catalysed by D-hydroxyproline dehydrogenase subunit gamma: HUK68_22740.
D-Arginine => 5-Guanidino-2-oxopentanoate. D-Arginine + Acceptor + H2O <=> 5-Guanidino-2-oxopentanoate + Ammonia + Reduced acceptor (R11018, EC 1.4.99.6). Catalysed by D-arginine dehydrogenase: HUK68_00285.
L-Alanine <=> D-Alanine (R00401, EC 5.1.1.1). Catalysed by alanine racemase: alr (HUK68_18365), alr (HUK68_22760).
D-Alanine => D-Alanyl-D-alanine. ATP + 2 D-Alanine <=> ADP + Orthophosphate + D-Alanyl-D-alanine (R01150, EC 6.3.2.4). Catalysed by D-alanine-D-alanine ligase: HUK68_02320.
D-Glutamine => D-Glutamate. D-Glutamine + H2O <=> D-Glutamate + Ammonia (R01579, EC 3.5.1.38). Catalysed by glutamin-(asparagin-)ase: HUK68_17505.
D-Glutamate => UDP-N-acetylmuramoyl-L-alanyl-D-glutamate. ATP + UDP-N-acetylmuramoyl-L-alanine + D-Glutamate <=> ADP + Orthophosphate + UDP-N-acetylmuramoyl-L-alanyl-D-glutamate (R02783, EC 6.3.2.9). Catalysed by UDP-N-acetylmuramoylalanine--D-glutamate ligase: HUK68_02300.
L-Glutamate <=> D-Glutamate (R00260, EC 5.1.1.3). Catalysed by glutamate racemase: murI (HUK68_12400).
D-Phenylalanine => Phenylpyruvate. D-Phenylalanine + H2O + Quinone <=> Phenylpyruvate + Ammonia + Hydroquinone (R01374, EC 1.4.5.1). Catalysed by D-amino-acid dehydrogenase: HUK68_13140, HUK68_19645, HUK68_22765.
LL-2,6-Diaminoheptanedioate <=> meso-2,6-Diaminoheptanedioate (R02735, EC 5.1.1.7). Catalysed by diaminopimelate epimerase: dapF (HUK68_02220).
meso-2,6-Diaminoheptanedioate => L-Lysine. meso-2,6-Diaminoheptanedioate <=> L-Lysine + CO2 (R00451, EC 4.1.1.20). Catalysed by diaminopimelate decarboxylase: lysA (HUK68_03750).

This pathway is D-Amino acid metabolism - Comamonas antarctica.
KEGG pathway aant00470
Class: Metabolism > Metabolism of other amino acids
